RNA processing > messenger ribonucleoparticle (mRNP) export > TREX-2 mRNP trafficking complex > scaffold component GANP/SAC3
Zostera marina, MapMan bin assignment (PLAZA 5.0)

Identifier: 16.10.2.1
Parent bin: RNA processing > messenger ribonucleoparticle (mRNP) export > TREX-2 mRNP trafficking complex

Genes assigned to this bin (3):
- Zosma01g18800
- Zosma01g30860
- Zosma04g20760
